Protein processing in endoplasmic reticulum - Babylonia areolata (ivory shell)
KEGG pathway barl04141
Organism: Babylonia areolata (ivory shell) (Eukaryotes > Animals > other Protostomes > Mollusks)
Projected from a reference pathway through KEGG orthologs, so not all of it need apply to this organism.
Only part of this genome's gene assignments is listed here.
Class: Genetic Information Processing > Folding, sorting and degradation

[Interactions and regulation (reference wiring, genes placed by orthology)]
  143284562 [SEC13]/143296862 [SEC31] binds 143280853 [SEC23].
  143295915 [ERO1L] activates 143292650 [PDIA1].
  143282877 [SVIP] inhibits 143284761 [UBXN6]/143292980 [UBXN8] and 143292461 [NPLOC4].
  143292461 [NPLOC4] binds 143288421 [UFD1].
  143297933 [MAP3K5] activates 143289598 [MAP2K7].
  143289598 [MAP2K7] activates 143282775 [JNK].

[Genes]
  143283455: mannosyl-oligosaccharide alpha-1,2-mannosidase [K01230; EC 3.2.1.113]
  143286912: apoptosis regulator BAX [K02159]
  143301171: S-phase kinase-associated protein 1 [K03094]
  143290580: cullin 1 [K03347]
  143297933: mitogen-activated protein kinase kinase kinase 5 [K04426; EC 2.7.11.25]
  143289598: mitogen-activated protein kinase kinase 7 [K04431; EC 2.7.12.2]
  143282775: mitogen-activated protein kinase 8/9/10 (c-Jun N-terminal kinase) [K04440; EC 2.7.11.24]
  143301718: ubiquitin-conjugating enzyme E2 J2-like [K04554; EC 2.3.2.23]
  143301727: ubiquitin-conjugating enzyme E2 J2-like isoform X1 [K04554; EC 2.3.2.23]
  143279866: ubiquitin-conjugating enzyme E2 G2 [K04555; EC 2.3.2.23]
  143278337: E3 ubiquitin-protein ligase parkin-like [K04556; EC 2.3.2.31]
  143284854: translocon-associated protein subunit delta [K04571]
  143295658: mannosyl-oligosaccharide alpha-1,3-glucosidase [K05546; EC 3.2.1.207]
  143283039: S2P endopeptidase [K07765; EC 3.4.24.85]
  143280432: calreticulin-like [K08057]
  143286104: membrane-bound transcription factor site-1 protease [K08653; EC 3.4.21.112]
  143286947: serine/threonine-protein kinase/endoribonuclease IRE1 [K08852; EC 2.7.11.1, 3.1.26.-]
  143293406: eukaryotic translation initiation factor 2-alpha kinase 3 [K08860; EC 2.7.11.1]
  143292547: protein transport protein Sec61 subunit beta-like [K09481]
  143300010: heat shock protein 90kDa beta [K09487]
  143276223: endoplasmic reticulum chaperone BiP-like [K09490; EC 5.6.1.10]
  143291644: endoplasmic reticulum chaperone BiP-like [K09490; EC 5.6.1.10]
  143277737: DnaJ homolog subfamily A member 1 [K09502]
  143300604: dnaJ homolog subfamily A member 2-like [K09503]
  143280208: DnaJ homolog subfamily B member 1 [K09507]
  143293121: DnaJ homolog subfamily B member 11 [K09517]
  143299542: DnaJ homolog subfamily C member 1 [K09521]
  143289209: DnaJ homolog subfamily C member 3 [K09523]
  143286486: DnaJ homolog subfamily C member 10 [K09530; EC 1.8.4.-]
  143282733: translocation protein SEC63 [K09540]
  143283404: alpha-crystallin B chain-like [K09542]
  143283764: alpha-crystallin A chain-like [K09542]
  143277363: BCL2-associated athanogene 1 [K09555]
  143280613: BCL2-associated athanogene 2 [K09556]
  143284734: STIP1 homology and U-box containing protein 1 [K09561; EC 2.3.2.27]
  143286991: hsp70-interacting protein [K09562]
  143292650: protein disulfide-isomerase-like [K09580; EC 5.3.4.1]
  143277892: lectin, mannose-binding 1 [K10080]
  143284754: ER degradation enhancer, mannosidase alpha-like 1 [K10084]
  143301000: ER degradation enhancer, mannosidase alpha-like 2 [K10085]
  143289647: ER degradation enhancer, mannosidase alpha-like 3 [K10086]
  143290604: protein OS-9 [K10088]
  143288404: ubiquitin-conjugating enzyme E2 G1 [K10575; EC 2.3.2.23]
  143297958: ubiquitin-conjugating enzyme E2 J1 [K10578; EC 2.3.2.23]
  143287630: ubiquitin conjugation factor E4 B [K10597; EC 2.3.2.27]
  143295749: E3 ubiquitin-protein ligase synoviolin [K10601; EC 2.3.2.27]
  143300736: E3 ubiquitin-protein ligase AMFR [K10636; EC 2.3.2.36]
  143285431: E3 ubiquitin-protein ligase MARCH6 [K10661; EC 2.3.2.27]
  143274925: E3 ubiquitin-protein ligase RNF5/185 [K10666; EC 2.3.2.27]
  143295358: UV excision repair protein RAD23 homolog B-like [K10839]
  143295915: ERO1-like protein alpha [K10950; EC 1.8.4.-]
  143286124: Derlin-1 [K11519]
  143288980: UDP-glucose:glycoprotein glucosyltransferase [K11718; EC 2.4.1.-]
  143295721: ataxin-3 [K11863; EC 3.4.22.-]
  143287762: translocation protein SEC62-like isoform X1 [K12275]
  143284683: dolichyl-diphosphooligosaccharide---protein glycosyltransferase subunit 1 (ribophorin I) [K12666]
  143291192: dolichyl-diphosphooligosaccharide---protein glycosyltransferase subunit 2 (ribophorin II) [K12667]
  143300737: dolichyl-diphosphooligosaccharide---protein glycosyltransferase subunit DAD1/OST2 [K12668]
  143301936: dolichyl-diphosphooligosaccharide---protein glycosyltransferase subunit DDOST/WBP1 [K12670]
  143282054: translocon-associated protein subunit beta [K13250]
  143285300: ubiquitin thioesterase OTU1 [K13719; EC 3.1.2.-]
  143274701: Derlin-2/3 [K13989]
  143274864: nucleotide exchange factor SIL1 [K14001]
  143294908: prolactin regulatory element-binding protein [K14003]
  143284562: protein transport protein SEC13 [K14004]
  143296862: protein transport protein SEC31 [K14005]
  143280853: protein transport protein SEC23 [K14006]
  143296441: endoplasmic reticulum lectin 1 [K14008]
  143284761: UBX domain-containing protein 6 [K14011]
  143282877: small VCP/p97-interacting protein [K14014]
  143292461: nuclear protein localization protein 4 [K14015]
  143288421: ubiquitin fusion degradation protein 1 [K14016]
  143295403: phospholipase A-2-activating protein [K14018]
  143276468: wolfamin [K14020]
  143291653: selenoprotein S [K14025]
  143281317: SEL1 protein [K14026]
  143299209: dolichyl-diphosphooligosaccharide--protein glycosyltransferase subunit MAGT1-like [K19478]
  143289414: endoplasmic reticulum Man9GlcNAc2 1,2-alpha-mannosidase [K23741; EC 3.2.1.209]
  143292980: UBX domain-containing protein 8 [K24351]
  143289781: oligosaccharyltransferase complex subunit OSTC [K26501]
  143298114: dolichyl-diphosphooligosaccharide--protein glycosyltransferase subunit TMEM258-like [K26502]
  143297226: dolichyl-diphosphooligosaccharide--protein glycosyltransferase subunit KCP2 [K28202]
